Iron-sulfur cluster biosynthesis in Photobacterium gaetbulicola Gung47

Class: Cofactor biosynthesis. Proteins placed by automatic annotation (unreviewed entries).

Member: cysteine desulfurase (EC 2.8.1.7). Genes: iscS (H744_2c3073, A0A0C5WXH6)
  (sulfur carrier)-H + L-cysteine = (sulfur carrier)-SH + L-alanine [RHEA:43892]
